AMP biosynthesis via salvage pathway in Candidatus Nitrosotenuis uzonensis

Class: Purine metabolism. Proteins placed by automatic annotation (unreviewed entries).

Sub-pathway: AMP from adenine
Step 1 of 1: adenine phosphoribosyltransferase (EC 2.4.2.7). Genes: apt (NITUZ_40266, V6AU76)
  AMP + diphosphate = 5-phospho-alpha-D-ribose 1-diphosphate + adenine [RHEA:16609]
